Pathway: Metabolism of xenobiotics by cytochrome P450 - Salmo salar (Atlantic salmon)
KEGG pathway sasa00980
Organism: Salmo salar (Atlantic salmon) (Eukaryotes > Animals > Fishes > other Teleostei)
Genes are placed on KEGG's reference pathway by orthology. The organism may not use every step.
Class: Metabolism > Xenobiotics biodegradation and metabolism

Reactions:
* (1R,2S)-Naphthalene 1,2-oxide => (1R)-Hydroxy-(2R)-glutathionyl-1,2-dihydronaphthalene. (1R,2S)-Naphthalene 1,2-oxide + Glutathione <=> (1R)-Hydroxy-(2R)-glutathionyl-1,2-dihydronaphthalene (R07002, EC 2.5.1.18). Catalysed by glutathione S-transferase: gsta3 (100195726), mgst2 (100196430), gsto1 (100196443), gstr (100196463), gstt1b (106562827), 106566372, MGST3 (106569406), 106570366, 106575060, 106575061, mgst3b (106579764), gstt2 (106580120), gstt1a (106585460), 106590880, MGST3 (106600407), 106612563; prostaglandin-H2 D-isomerase / glutathione transferase: hpgds (100196042); glutathione S-transferase kappa 1: 100196661, 106576751; glutathione S-transferase P: GSTP1 (100136484), GSTP1 (106611534), GSTP1 (106611535).
* (1R,2S)-Naphthalene 1,2-oxide => 1,2-Dihydronaphthalene-1,2-diol. (1R,2S)-Naphthalene 1,2-oxide + H2O <=> 1,2-Dihydronaphthalene-1,2-diol (R07013, EC 3.3.2.9). Catalysed by microsomal epoxide hydrolase: ephx1 (106571450), 106607860.
* 1,2-Dihydronaphthalene-1,2-diol => Naphthalene-1,2-diol. 1,2-Dihydronaphthalene-1,2-diol + NADP+ <=> Naphthalene-1,2-diol + NADPH + H+ (R07015, EC 1.3.1.20). Catalysed by dihydrodiol dehydrogenase / D-xylose 1-dehydrogenase (NADP): dhdh (100196772), 106586438, dhdh.2 (106587215).
* (1S,2R)-Naphthalene 1,2-oxide => (1R)-Glutathionyl-(2R)-hydroxy-1,2-dihydronaphthalene. (1S,2R)-Naphthalene 1,2-oxide + Glutathione <=> (1R)-Glutathionyl-(2R)-hydroxy-1,2-dihydronaphthalene (R07003, EC 2.5.1.18). Catalysed by glutathione S-transferase: gsta3, mgst2, gsto1, gstr, gstt1b, 106566372, MGST3, 106570366, 106575060, 106575061, mgst3b, gstt2, gstt1a, 106590880, 106612563; prostaglandin-H2 D-isomerase / glutathione transferase: hpgds; glutathione S-transferase kappa 1: 100196661, 106576751; glutathione S-transferase P: GSTP1.
* (1S,2R)-Naphthalene 1,2-oxide => (1S)-Hydroxy-(2S)-glutathionyl-1,2-dihydronaphthalene. (1S,2R)-Naphthalene 1,2-oxide + Glutathione <=> (1S)-Hydroxy-(2S)-glutathionyl-1,2-dihydronaphthalene (R07004, EC 2.5.1.18). Catalysed by glutathione S-transferase: gsta3, mgst2, gsto1, gstr, gstt1b, 106566372, MGST3, 106570366, 106575060, 106575061, mgst3b, gstt2, gstt1a, 106590880, 106612563; prostaglandin-H2 D-isomerase / glutathione transferase: hpgds; glutathione S-transferase kappa 1: 100196661, 106576751; glutathione S-transferase P: GSTP1.
* (1S,2R)-Naphthalene 1,2-oxide => 1,2-Dihydronaphthalene-1,2-diol. (1S,2R)-Naphthalene 1,2-oxide + H2O <=> 1,2-Dihydronaphthalene-1,2-diol (R07014, EC 3.3.2.9). Catalysed by microsomal epoxide hydrolase: ephx1, 106607860.
* 1-Nitronaphthalene-7,8-oxide => 1-Nitro-7-hydroxy-8-glutathionyl-7,8-dihydronaphthalene. 1-Nitronaphthalene-7,8-oxide + Glutathione <=> 1-Nitro-7-hydroxy-8-glutathionyl-7,8-dihydronaphthalene (R07023, EC 2.5.1.18). Catalysed by glutathione S-transferase: gsta3, mgst2, gsto1, gstr, gstt1b, 106566372, MGST3, 106570366, 106575060, 106575061, mgst3b, gstt2, gstt1a, 106590880, 106612563; prostaglandin-H2 D-isomerase / glutathione transferase: hpgds; glutathione S-transferase kappa 1: 100196661, 106576751; glutathione S-transferase P: GSTP1.
* 1-Nitronaphthalene-7,8-oxide => 1-Nitro-7-glutathionyl-8-hydroxy-7,8-dihydronaphthalene. 1-Nitronaphthalene-7,8-oxide + Glutathione <=> 1-Nitro-7-glutathionyl-8-hydroxy-7,8-dihydronaphthalene (R07024, EC 2.5.1.18). Catalysed by glutathione S-transferase: gsta3, mgst2, gsto1, gstr, gstt1b, 106566372, MGST3, 106570366, 106575060, 106575061, mgst3b, gstt2, gstt1a, 106590880, 106612563; prostaglandin-H2 D-isomerase / glutathione transferase: hpgds; glutathione S-transferase kappa 1: 100196661, 106576751; glutathione S-transferase P: GSTP1.
* 1-Nitronaphthalene-5,6-oxide => 1-Nitro-5-hydroxy-6-glutathionyl-5,6-dihydronaphthalene. 1-Nitronaphthalene-5,6-oxide + Glutathione <=> 1-Nitro-5-hydroxy-6-glutathionyl-5,6-dihydronaphthalene (R07025, EC 2.5.1.18). Catalysed by glutathione S-transferase: gsta3, mgst2, gsto1, gstr, gstt1b, 106566372, MGST3, 106570366, 106575060, 106575061, mgst3b, gstt2, gstt1a, 106590880, 106612563; prostaglandin-H2 D-isomerase / glutathione transferase: hpgds; glutathione S-transferase kappa 1: 100196661, 106576751; glutathione S-transferase P: GSTP1.
* 1-Nitronaphthalene-5,6-oxide => 1-Nitro-5-glutathionyl-6-hydroxy-5,6-dihydronaphthalene. 1-Nitronaphthalene-5,6-oxide + Glutathione <=> 1-Nitro-5-glutathionyl-6-hydroxy-5,6-dihydronaphthalene (R07026, EC 2.5.1.18). Catalysed by glutathione S-transferase: gsta3, mgst2, gsto1, gstr, gstt1b, 106566372, MGST3, 106570366, 106575060, 106575061, mgst3b, gstt2, gstt1a, 106590880, 106612563; prostaglandin-H2 D-isomerase / glutathione transferase: hpgds; glutathione S-transferase kappa 1: 100196661, 106576751; glutathione S-transferase P: GSTP1.
* 1-Nitronaphthalene-5,6-oxide => 1-Nitro-5,6-dihydroxy-dihydronaphthalene. 1-Nitronaphthalene-5,6-oxide + H2O <=> 1-Nitro-5,6-dihydroxy-dihydronaphthalene (R07027, EC 3.3.2.9). Catalysed by microsomal epoxide hydrolase: ephx1, 106607860.
* Bromobenzene-3,4-oxide => 3,4-Dihydro-3-hydroxy-4-S-glutathionyl bromobenzene. Bromobenzene-3,4-oxide + Glutathione <=> 3,4-Dihydro-3-hydroxy-4-S-glutathionyl bromobenzene (R07069, EC 2.5.1.18). Catalysed by glutathione S-transferase: gsta3, mgst2, gsto1, gstr, gstt1b, 106566372, MGST3, 106570366, 106575060, 106575061, mgst3b, gstt2, gstt1a, 106590880, 106612563; prostaglandin-H2 D-isomerase / glutathione transferase: hpgds; glutathione S-transferase kappa 1: 100196661, 106576751; glutathione S-transferase P: GSTP1.
* Bromobenzene-3,4-oxide => Bromobenzene-3,4-dihydrodiol. Bromobenzene-3,4-oxide + H2O <=> Bromobenzene-3,4-dihydrodiol (R07071, EC 3.3.2.9). Catalysed by microsomal epoxide hydrolase: ephx1, 106607860.
* Bromobenzene-2,3-oxide => 2,3-Dihydro-2-S-glutathionyl-3-hydroxy bromobenzene. Bromobenzene-2,3-oxide + Glutathione <=> 2,3-Dihydro-2-S-glutathionyl-3-hydroxy bromobenzene (R07070, EC 2.5.1.18). Catalysed by glutathione S-transferase: gsta3, mgst2, gsto1, gstr, gstt1b, 106566372, MGST3, 106570366, 106575060, 106575061, mgst3b, gstt2, gstt1a, 106590880, 106612563; prostaglandin-H2 D-isomerase / glutathione transferase: hpgds; glutathione S-transferase kappa 1: 100196661, 106576751; glutathione S-transferase P: GSTP1.
* Bromobenzene-2,3-oxide => Bromobenzene-2,3-dihydrodiol. Bromobenzene-2,3-oxide + H2O <=> Bromobenzene-2,3-dihydrodiol (R07072, EC 3.3.2.9). Catalysed by microsomal epoxide hydrolase: ephx1, 106607860.
* Benzo[a]pyrene => Benzo[a]pyrene-4,5-oxide + Benzo[a]pyrene-9,10-oxide + Benzo[a]pyrene-7,8-oxide. Benzo[a]pyrene + NADPH + Oxygen + H+ <=> Benzo[a]pyrene-9,10-oxide + NADP+ + H2O (R07079, EC 1.14.14.1). Catalysed by cytochrome P450 family 1 subfamily B1: 106576803, 106604807.
* Benzo[a]pyrene-7,8-oxide => Benzo[a]pyrene-7,8-dihydrodiol. Benzo[a]pyrene-7,8-oxide + H2O <=> Benzo[a]pyrene-7,8-dihydrodiol (R07082, EC 3.3.2.9). Catalysed by microsomal epoxide hydrolase: ephx1, 106607860.
* Benzo[a]pyrene-7,8-dihydrodiol => 7,8-Dihydro-7-hydroxy-8-S-glutathionyl-benzo[a]pyrene. Benzo[a]pyrene-7,8-dihydrodiol + Glutathione <=> 7,8-Dihydro-7-hydroxy-8-S-glutathionyl-benzo[a]pyrene + H2O (R07084, EC 2.5.1.18). Catalysed by glutathione S-transferase: gsta3, mgst2, gsto1, gstr, gstt1b, 106566372, MGST3, 106570366, 106575060, 106575061, mgst3b, gstt2, gstt1a, 106590880, 106612563; prostaglandin-H2 D-isomerase / glutathione transferase: hpgds; glutathione S-transferase kappa 1: 100196661, 106576751; glutathione S-transferase P: GSTP1.
* Benzo[a]pyrene-7,8-dihydrodiol => Benzo[a]pyrene-7,8-dihydrodiol-9,10-oxide. Benzo[a]pyrene-7,8-dihydrodiol + NADPH + Oxygen + H+ <=> Benzo[a]pyrene-7,8-dihydrodiol-9,10-oxide + NADP+ + H2O (R07085, EC 1.14.14.1). Catalysed by cytochrome P450 family 1 subfamily B1: 106576803, 106604807.
* 9-Hydroxybenzo[a]pyrene => 9-Hydroxybenzo[a]pyrene-4,5-oxide. 9-Hydroxybenzo[a]pyrene + NADPH + Oxygen + H+ <=> 9-Hydroxybenzo[a]pyrene-4,5-oxide + NADP+ + H2O (R07087, EC 1.14.14.1). Catalysed by cytochrome P450 family 1 subfamily B1: 106576803, 106604807.
* Benzo[a]pyrene-4,5-oxide => 4,5-Dihydro-4-hydroxy-5-S-glutathionyl-benzo[a]pyrene. Benzo[a]pyrene-4,5-oxide + Glutathione <=> 4,5-Dihydro-4-hydroxy-5-S-glutathionyl-benzo[a]pyrene (R07083, EC 2.5.1.18). Catalysed by glutathione S-transferase: gsta3, mgst2, gsto1, gstr, gstt1b, 106566372, MGST3, 106570366, 106575060, 106575061, mgst3b, gstt2, gstt1a, 106590880, 106612563; prostaglandin-H2 D-isomerase / glutathione transferase: hpgds; glutathione S-transferase kappa 1: 100196661, 106576751; glutathione S-transferase P: GSTP1.
* Benzo[a]pyrene => Benzo[a]pyrene-4,5-oxide + Benzo[a]pyrene-9,10-oxide + Benzo[a]pyrene-7,8-oxide. Benzo[a]pyrene + NADPH + Oxygen + H+ <=> Benzo[a]pyrene-7,8-oxide + NADP+ + H2O (R07080, EC 1.14.14.1). Catalysed by cytochrome P450 family 1 subfamily B1: 106576803, 106604807.
* Benzo[a]pyrene => Benzo[a]pyrene-4,5-oxide + Benzo[a]pyrene-9,10-oxide + Benzo[a]pyrene-7,8-oxide. Benzo[a]pyrene + NADPH + Oxygen + H+ <=> Benzo[a]pyrene-4,5-oxide + NADP+ + H2O (R07081, EC 1.14.14.1). Catalysed by cytochrome P450 family 1 subfamily B1: 106576803, 106604807.
* 2,2-Dichloroacetaldehyde => S-(2,2-Dichloro-1-hydroxy)ethyl glutathione. 2,2-Dichloroacetaldehyde + Glutathione <=> S-(2,2-Dichloro-1-hydroxy)ethyl glutathione (R07091, EC 2.5.1.18). Catalysed by glutathione S-transferase: gsta3, mgst2, gsto1, gstr, gstt1b, 106566372, MGST3, 106570366, 106575060, 106575061, mgst3b, gstt2, gstt1a, 106590880, 106612563; prostaglandin-H2 D-isomerase / glutathione transferase: hpgds; glutathione S-transferase kappa 1: 100196661, 106576751; glutathione S-transferase P: GSTP1.
* 1,1-Dichloroethylene epoxide => 2-(S-Glutathionyl)acetyl chloride. 1,1-Dichloroethylene epoxide + Glutathione <=> 2-(S-Glutathionyl)acetyl chloride + Hydrochloric acid (R07092, EC 2.5.1.18). Catalysed by glutathione S-transferase: gsta3, mgst2, gsto1, gstr, gstt1b, 106566372, MGST3, 106570366, 106575060, 106575061, mgst3b, gstt2, gstt1a, 106590880, 106612563; prostaglandin-H2 D-isomerase / glutathione transferase: hpgds; glutathione S-transferase kappa 1: 100196661, 106576751; glutathione S-transferase P: GSTP1.
* 2-(S-Glutathionyl)acetyl chloride => 2-(S-Glutathionyl)acetyl glutathione. 2-(S-Glutathionyl)acetyl chloride + Glutathione <=> 2-(S-Glutathionyl)acetyl glutathione + Hydrochloric acid (R07094, EC 2.5.1.18). Catalysed by glutathione S-transferase: gsta3, mgst2, gsto1, gstr, gstt1b, 106566372, MGST3, 106570366, 106575060, 106575061, mgst3b, gstt2, gstt1a, 106590880, 106612563; prostaglandin-H2 D-isomerase / glutathione transferase: hpgds; glutathione S-transferase kappa 1: 100196661, 106576751; glutathione S-transferase P: GSTP1.
* Chloroacetyl chloride => S-(2-Chloroacetyl)glutathione. Chloroacetyl chloride + Glutathione <=> S-(2-Chloroacetyl)glutathione + Hydrochloric acid (R07093, EC 2.5.1.18). Catalysed by glutathione S-transferase: gsta3, mgst2, gsto1, gstr, gstt1b, 106566372, MGST3, 106570366, 106575060, 106575061, mgst3b, gstt2, gstt1a, 106590880, 106612563; prostaglandin-H2 D-isomerase / glutathione transferase: hpgds; glutathione S-transferase kappa 1: 100196661, 106576751; glutathione S-transferase P: GSTP1.
* Chloral hydrate => Trichloroacetate. Chloral hydrate + NAD+ <=> Trichloroacetate + NADH + H+ (R07104, EC 1.2.1.5). Catalysed by aldehyde dehydrogenase (NAD(P)+): aldh3b4 (106585664), 106593955, 106596374, 106596420, 106601716, 106606760, 106606778.
* Chloral hydrate => Trichloroethanol. Chloral hydrate + NADH + H+ <=> Trichloroethanol + NAD+ + H2O (R07105, EC 1.1.1.1). Catalysed by S-(hydroxymethyl)glutathione dehydrogenase / alcohol dehydrogenase: adhx (100195992), 106600509, ADHX (106611602).
* Trichloroethanol <=> Trichloroethanol glucuronide. Trichloroethanol + UDP-glucuronate <=> Trichloroethanol glucuronide + UDP (R07106, EC 2.4.1.17). Catalysed by glucuronosyltransferase: ud2a2 (100194842), 106567102, 106567841, 106568567, 106569965, ugt5g1 (106577690), 106580020, 106581797, 106581876, 106581954, 106590122, 106593806, 106604038, 106604039, 106608682.
* Trichloroethene => S-(1,2-Dichlorovinyl)glutathione. Trichloroethene + Glutathione <=> S-(1,2-Dichlorovinyl)glutathione + Hydrochloric acid (R07100, EC 2.5.1.18). Catalysed by glutathione S-transferase: gsta3, mgst2, gsto1, gstr, gstt1b, 106566372, MGST3, 106570366, 106575060, 106575061, mgst3b, gstt2, gstt1a, 106590880, 106612563; prostaglandin-H2 D-isomerase / glutathione transferase: hpgds; glutathione S-transferase kappa 1: 100196661, 106576751; glutathione S-transferase P: GSTP1.
* 2-Bromoacetaldehyde => S-(Formylmethyl)glutathione. 2-Bromoacetaldehyde + Glutathione <=> S-(Formylmethyl)glutathione + Hydrobromic acid (R07116, EC 2.5.1.18). Catalysed by glutathione S-transferase: gsta3, mgst2, gsto1, gstr, gstt1b, 106566372, MGST3, 106570366, 106575060, 106575061, mgst3b, gstt2, gstt1a, 106590880, 106612563; prostaglandin-H2 D-isomerase / glutathione transferase: hpgds; glutathione S-transferase kappa 1: 100196661, 106576751; glutathione S-transferase P: GSTP1.
* 1,2-Dibromoethane => Glutathione episulfonium ion. 1,2-Dibromoethane + Glutathione + H+ <=> Glutathione episulfonium ion + 2 Hydrobromic acid (R07113, EC 2.5.1.18). Catalysed by glutathione S-transferase: gsta3, mgst2, gsto1, gstr, gstt1b, 106566372, MGST3, 106570366, 106575060, 106575061, mgst3b, gstt2, gstt1a, 106590880, 106612563; prostaglandin-H2 D-isomerase / glutathione transferase: hpgds; glutathione S-transferase kappa 1: 100196661, 106576751; glutathione S-transferase P: GSTP1.
* Aflatoxin B1-exo-8,9-epoxide => Aflatoxin B1exo-8,9-epoxide-GSH. Aflatoxin B1-exo-8,9-epoxide + Glutathione <=> Aflatoxin B1exo-8,9-epoxide-GSH (R09409, EC 2.5.1.18). Catalysed by glutathione S-transferase: gsta3, mgst2, gsto1, gstr, gstt1b, 106566372, MGST3, 106570366, 106575060, 106575061, mgst3b, gstt2, gstt1a, 106590880, 106612563; prostaglandin-H2 D-isomerase / glutathione transferase: hpgds; glutathione S-transferase kappa 1: 100196661, 106576751; glutathione S-transferase P: GSTP1.
* Aflatoxin B1-exo-8,9-epoxide => Aflatoxin B1 diol. Aflatoxin B1-exo-8,9-epoxide + H2O <=> Aflatoxin B1 diol (R09410, EC 3.3.2.9). Catalysed by microsomal epoxide hydrolase: ephx1, 106607860.
* Aflatoxin B1 dialdehyde <=> 1,2,3,4-Tetrahydro-alpha,7-dihydroxy-beta-(hydroxymethyl)-9-methoxy-3,4-dioxocyclopenta[c][1]benzopyran-6-propanal (R09412). Catalysed by aflatoxin B1 aldehyde reductase: akr7a3 (100194670).
* 1,2,3,4-Tetrahydro-alpha,7-dihydroxy-beta-(hydroxymethyl)-9-methoxy-3,4-dioxocyclopenta[c][1]benzopyran-6-propanal <=> 6-[2,3-Dihydroxy-1-(hydroxymethyl)propyl]-1,2-dihydro-7-hydroxy-9-methoxy-cyclopenta[c][1]benzopyran-3,4-dione (R09414). Catalysed by aflatoxin B1 aldehyde reductase: akr7a3.
* Aflatoxin B1 dialdehyde <=> alpha-(1,2-Dihydroxyethyl)-1,2,3,4-tetrahydro-7-hydroxy-9-methoxy-3,4-dioxocyclopenta[c][1]benzopyran-6-acetaldehyde (R09413). Catalysed by aflatoxin B1 aldehyde reductase: akr7a3.
* alpha-(1,2-Dihydroxyethyl)-1,2,3,4-tetrahydro-7-hydroxy-9-methoxy-3,4-dioxocyclopenta[c][1]benzopyran-6-acetaldehyde <=> 6-[2,3-Dihydroxy-1-(hydroxymethyl)propyl]-1,2-dihydro-7-hydroxy-9-methoxy-cyclopenta[c][1]benzopyran-3,4-dione (R09415). Catalysed by aflatoxin B1 aldehyde reductase: akr7a3.
* 7,12-Dimethylbenz[a]anthracene => 1a,11b-Dihydro-4,9-dimethylbenz[a]anthra[3,4-b]oxirene. 7,12-Dimethylbenz[a]anthracene + Oxygen + NADPH + H+ <=> 1a,11b-Dihydro-4,9-dimethylbenz[a]anthra[3,4-b]oxirene + H2O + NADP+ (R09416, EC 1.14.14.1). Catalysed by cytochrome P450 family 1 subfamily B1: 106576803, 106604807.
* 1a,11b-Dihydro-4,9-dimethylbenz[a]anthra[3,4-b]oxirene => trans-3,4-Dihydro-3,4-dihydroxy-7,12-dimethylbenz[a]anthracene. 1a,11b-Dihydro-4,9-dimethylbenz[a]anthra[3,4-b]oxirene + H2O <=> trans-3,4-Dihydro-3,4-dihydroxy-7,12-dimethylbenz[a]anthracene (R09417, EC 3.3.2.9). Catalysed by microsomal epoxide hydrolase: ephx1, 106607860.
* trans-3,4-Dihydro-3,4-dihydroxy-7,12-dimethylbenz[a]anthracene => (1aalpha,2beta,3alpha,11calpha)-1a,2,3,11c-Tetrahydro-6,11-dimethylbenzo[6,7]phenanthro[3,4-b]oxirene-2,3-diol. trans-3,4-Dihydro-3,4-dihydroxy-7,12-dimethylbenz[a]anthracene + Oxygen + NADPH + H+ <=> (1aalpha,2beta,3alpha,11calpha)-1a,2,3,11c-Tetrahydro-6,11-dimethylbenzo[6,7]phenanthro[3,4-b]oxirene-2,3-diol + H2O + NADP+ (R09418, EC 1.14.14.1). Catalysed by cytochrome P450 family 1 subfamily B1: 106576803, 106604807.
* 4-(N-Nitrosomethylamino)-1-(3-pyridyl)-1-butanone => 4-(Methylnitrosamino)-1-(3-pyridyl)-1-butanol. 4-(N-Nitrosomethylamino)-1-(3-pyridyl)-1-butanone + NADPH + H+ <=> 4-(Methylnitrosamino)-1-(3-pyridyl)-1-butanol + NADP+ (R09420, EC 1.1.1.146, 1.1.1.184). Catalysed by carbonyl reductase 1: DHCA (106563564), DHCA (106563565), 106563632, cbr1 (106575082), 106586631; corticosteroid 11-beta-dehydrogenase isozyme 1: 106584264, 106613760.
* Links 4-(Methylnitrosamino)-1-(3-pyridyl)-1-butanol and 4-(Methylnitrosamino)-1-(3-pyridyl)-1-butanol glucuronide. 4-(Methylnitrosamino)-1-(3-pyridyl)-1-butanol + UDP-glucuronate <=> 4-(Methylnitrosamino)-1-(3-pyridyl)-1-butanol glucuronide + UDP (R09426, EC 2.4.1.17). Catalysed by glucuronosyltransferase: ud2a2, 106567102, 106567841, 106568567, 106569965, ugt5g1, 106580020, 106581797, 106581876, 106581954, 106590122, 106593806, 106604038, 106604039, 106608682.
* Links 4-(Methylnitrosamino)-1-(3-pyridyl)-1-butanol and NNAL-N-glucuronide. 4-(Methylnitrosamino)-1-(3-pyridyl)-1-butanol + UDP-glucuronate <=> NNAL-N-glucuronide + UDP (R09427, EC 2.4.1.17). Catalysed by glucuronosyltransferase: ud2a2, 106567102, 106567841, 106568567, 106569965, ugt5g1, 106580020, 106581797, 106581876, 106581954, 106590122, 106593806, 106604038, 106604039, 106608682.
* 7,12-Dimethylbenz[a]anthracene => 7,12-Dimethylbenz[a]anthracene 5,6-oxide. 7,12-Dimethylbenz[a]anthracene + Oxygen + NADPH + H+ <=> 7,12-Dimethylbenz[a]anthracene 5,6-oxide + H2O + NADP+ (R09442, EC 1.14.14.1). Catalysed by cytochrome P450 family 1 subfamily B1: 106576803, 106604807.
* 7,12-Dimethylbenz[a]anthracene 5,6-oxide => trans-5,6-Dihydro-5,6-dihydroxy-7,12-dimethylbenz[a]anthracene. 7,12-Dimethylbenz[a]anthracene 5,6-oxide + H2O <=> trans-5,6-Dihydro-5,6-dihydroxy-7,12-dimethylbenz[a]anthracene (R09443, EC 3.3.2.9). Catalysed by microsomal epoxide hydrolase: ephx1, 106607860.
